Organism: Arachis hypogaea

Inferred computationally, by protein orthology, from the curated rice pathway; names of forms and residue numbers follow that pathway's proteins.

Steps (the source gives no order; links and order are inferred where one step's product is used by another):

Step 1: Expression of RCN1
Outputs: Homologues of RCN1
Location: nucleoplasm
Where:
  Homologues of RCN1 = any of LOC112754506, arahy.Tifrunner.gnm2.ann2.Ah02g394800, arahy.Tifrunner.gnm2.ann2.Ah12g463000, LOC112771899, arahy.Tifrunner.gnm2.ann2.Ah06g238200, LOC112708386
Leads to: step 2

Step 2: Translocation of RCN1
Homologues of RCN1 [nucleoplasm] → Homologues of RCN1 [cytosol]

Step 3: Expression of ABF1
Outputs: Homologues of ABF1
Location: nucleoplasm
Where:
  Homologues of ABF1 = any of arahy.Tifrunner.gnm2.ann2.Ah13g593800, LOC112712453, LOC112776075, arahy.Tifrunner.gnm2.ann2.Ah13g594100, arahy.Tifrunner.gnm2.ann2.Ah03g564900

Step 4: Translocation of RCN:14-3-3 tetramer
RCN:14-3-3 tetramer [cytosol] → RCN:14-3-3 tetramer [nucleoplasm]
Where:
  RCN:14-3-3 tetramer = complex of 2 Ghost homologue of GF14C, 2 Homologues of RCN1

Participating genes (11): LOC112708386, LOC112712453, LOC112754506, LOC112771899, LOC112776075, arahy.Tifrunner.gnm2.ann2.Ah02g394800, arahy.Tifrunner.gnm2.ann2.Ah03g564900, arahy.Tifrunner.gnm2.ann2.Ah06g238200, arahy.Tifrunner.gnm2.ann2.Ah12g463000, arahy.Tifrunner.gnm2.ann2.Ah13g593800, arahy.Tifrunner.gnm2.ann2.Ah13g594100

Pathway: Severe drought
Plant Reactome R-AHY-9928831

Parent pathway: Flowering under drought stress